D-alanine biosynthesis in Paenibacillus donghaensis

Class: Amino-acid biosynthesis. Proteins placed by automatic annotation (unreviewed entries).

Sub-pathway: D-alanine from L-alanine
Step 1 of 1: alanine racemase (EC 5.1.1.1). Genes: alr (B9T62_00450, A0A2Z2K4T7)
  L-alanine = D-alanine [RHEA:20249]
